Organism: Avicennia marina
Source: MapMan bin assignment (PLAZA 5.0)

Genes assigned to this bin (2):
- MSTRG.11517
- MSTRG.23188

MapMan bin: Multi-process regulation > TOR (Target Of Rapamycin) signalling > TOR kinase substrates > S6K-dependent protein translation regulator (MRF)
Identifier: 27.10.2.2
Parent bin: Multi-process regulation > TOR (Target Of Rapamycin) signalling > TOR kinase substrates
